MapMan bin: Cell cycle organisation > cytokinesis > phragmoplast disassembly > NACK-PQR signalling pathway > MAPK-kinase (NQK/ANQ)
Species: Magnolia biondii
Database: MapMan bin assignment (PLAZA 5.0)
Identifier: 13.4.4.1.3
Parent bin: Cell cycle organisation > cytokinesis > phragmoplast disassembly > NACK-PQR signalling pathway

Genes assigned to this bin (2):
- MBI04_g07006_MAGBIO
- MBI05_g12575_MAGBIO
